A KEGG organism pathway
Organism: Sphingopyxis alaskensis (Prokaryotes > Bacteria > Alphaproteobacteria > Sphingopyxis)
The steps and any description are KEGG's general ones. This genome's genes are matched to them by orthology.

Reactions
- Succinate + Quinone => Fumarate + Hydroquinone. Quinone + Succinate <=> Hydroquinone + Fumarate (R02164, EC 1.3.5.1). Catalysed by succinate dehydrogenase flavoprotein subunit: Sala_3032; succinate dehydrogenase iron-sulfur subunit: Sala_2234; succinate dehydrogenase cytochrome b subunit: Sala_3030; succinate dehydrogenase membrane anchor subunit: Sala_3031.
- Ubiquinone + NADH + H+ => Ubiquinol + NAD+. Ubiquinone + NADH + H+ + 4 H+ <=> Ubiquinol + NAD+ + 4 H+ (R11945, EC 7.1.1.2). Catalysed by NADH-quinone oxidoreductase subunit A: Sala_1311; NADH-quinone oxidoreductase subunit B: Sala_1310; NADH-quinone oxidoreductase subunit C: Sala_1309; NADH-quinone oxidoreductase subunit D: Sala_1308; NADH-quinone oxidoreductase subunit E: Sala_1306; NADH-quinone oxidoreductase subunit F: Sala_1305; NADH-quinone oxidoreductase subunit G: Sala_1303; NADH-quinone oxidoreductase subunit H: Sala_1302; NADH-quinone oxidoreductase subunit I: Sala_1301; NADH-quinone oxidoreductase subunit J: Sala_1300; NADH-quinone oxidoreductase subunit K: Sala_1299; NADH-quinone oxidoreductase subunit L: Sala_1298; NADH-quinone oxidoreductase subunit M: Sala_1297; NADH-quinone oxidoreductase subunit N: Sala_1296.

Other genes on the map
- Sala_0131: cytochrome c, class I [K08738]
- Sala_0242: cytochrome oxidase assembly [K02259; EC 1.17.99.9]
- Sala_0620: cytochrome c, class I [K08738]
- Sala_0621: cytochrome c, class I [K08738]
- Sala_1076: ATP synthase F0, A subunit [K02108]
- Sala_1077: H+-transporting two-sector ATPase, C subunit [K02110]
- Sala_1078: H+-transporting two-sector ATPase, B/B' subunit [K02109]
- Sala_1079: H+-transporting two-sector ATPase, B/B' subunit [K02109]
- Sala_1343: cytochrome c1 [K00413]
- Sala_1344: cytochrome b/b6-like protein [K00412]
- Sala_1345: Ubiquinol-cytochrome c reductase, iron-sulfur subunit [K00411; EC 7.1.1.8]
- Sala_1401: cytochrome c oxidase, subunit III [K02276; EC 7.1.1.9]
- Sala_1402: cytochrome c oxidase assembly protein CtaG/Cox11 [K02258]
- Sala_1403: protoheme IX farnesyltransferase [K02257; EC 2.5.1.141]
- Sala_1404: Cytochrome-c oxidase [K02274; EC 7.1.1.9]
- Sala_1405: Cytochrome-c oxidase [K02275; EC 7.1.1.9]
- Sala_1505: cytochrome C oxidase subunit IV [K02300]
- Sala_1506: cytochrome c oxidase, subunit III [K02299]
- Sala_1507: Cytochrome-c oxidase [K02298; EC 7.1.1.3]
- Sala_1508: ubiquinol oxidase, subunit II [K02297; EC 7.1.1.3]
- Sala_1673: cytochrome c oxidase, cbb3-type, subunit III [K00406]
- Sala_1674: Cbb3-type cytochrome oxidase component [K00407]
- Sala_1675: cytochrome c oxidase, cbb3-type, subunit II [K00405]
- Sala_1676: cytochrome c oxidase, cbb3-type, subunit I [K00404; EC 7.1.1.9]
- Sala_1754: Polyphosphate kinase [K00937; EC 2.7.4.1]
- Sala_2286: ATP synthase F1, alpha subunit [K02111; EC 7.1.2.2, 7.2.2.1]
- Sala_2287: ATP synthase F1, gamma subunit [K02115]
- Sala_2288: ATP synthase F1, beta subunit [K02112; EC 7.1.2.2, 7.2.2.1]
- Sala_2289: H+-transporting two-sector ATPase, delta/epsilon subunit [K02114]
- Sala_3057: Inorganic diphosphatase [K01507; EC 3.6.1.1]

Compounds on the reference map, across all species
H2O; ATP; NAD+; NADH; Oxygen; ADP; Orthophosphate; Diphosphate; Succinate; H+; Fumarate; Triphosphate

Name of this pathway: Oxidative phosphorylation - Sphingopyxis alaskensis
KEGG pathway sal00190
Class: Metabolism > Energy metabolism

Modules complete in this genome
- Cytochrome c oxidase, cbb3-type (M00156)
- NADH:quinone oxidoreductase, prokaryotes (M00144)
- Succinate dehydrogenase, prokaryotes (M00149)
- Cytochrome bc1 complex respiratory unit (M00151)
- Cytochrome c oxidase, prokaryotes (M00155)
- Cytochrome o ubiquinol oxidase (M00417)
